Organism: Acetobacteroides hydrogenigenes. Proteins placed by automatic annotation (unreviewed entries).

Sub-pathway: CDP-diacylglycerol from sn-glycerol 3-phosphate
Step 3 of 3: phosphatidate cytidylyltransferase (EC 2.7.7.41). Genes: CLV25_101359 (A0A4R2F7A0)
  a 1,2-diacyl-sn-glycero-3-phosphate + CTP + H(+) = a CDP-1,2-diacyl-sn-glycerol + diphosphate [RHEA:16229]

Pathway: CDP-diacylglycerol biosynthesis (phospholipid metabolism) in Acetobacteroides hydrogenigenes.
